Sec pathway in Gemmobacter aquarius HYN0069

Genome GCF_003060865.1 (Alphaproteobacteria); 7 of 9 orthologous groups present.

- SecA, Preprotein translocase subunit SecA (COG0653): HYN69_RS16660 (WP_108436732.1, 907 aa)
- SecB, Preprotein translocase subunit SecB (COG1952): HYN69_RS17275 (WP_108436833.1, 168 aa)
- SecE, Preprotein translocase subunit SecE (COG0690): HYN69_RS01850 (WP_108434244.1, 63 aa)
- SecY, Preprotein translocase subunit SecY (COG0201): HYN69_RS02045 (WP_108434278.1, 452 aa)
- Srp, Signal recognition particle GTPase Srp/Ffh (COG0541): HYN69_RS02320 (WP_108434325.1, 499 aa)
- FtsY, Signal recognition particle GTPase FtsY (COG0552): HYN69_RS11505 (WP_108435861.1, 331 aa)
- YidC, Membrane protein insertase Oxa1/YidC/SpoIIIJ (COG0706): HYN69_RS02160 (WP_108436985.1, 610 aa)
Not found in this genome: SecG (COG1314), Oxa1 (COG1422)
